Organism: Mus musculus (translated from human by orthology)

Regulation collected from pathway and interaction resources:
Atm (Serine-protein kinase ATM) acts on [this gene product] [SPIKE; PMID 17525332]
Phosphorylation at Ser435 by Csnk2a1 [PhosphoSite]
Phosphorylation at Thr440 by Csnk2a1 [PhosphoSite]
Phosphorylation at Ser501 by Prkci [PhosphoSite]
Phosphorylation at Ser522 by Csnk2a1 [PhosphoSite]
Phosphorylation at Ser523 by Csnk2a1 [PhosphoSite]
Phosphorylation at Ser527 by Csnk2a1 [PhosphoSite]
Binding partners, no direction known: Gna13 [HINT, HPRD, Lit-BM-17; PMID 12509430, 33961781]; Gnai1 [HINT, HPRD, Lit-BM-17; PMID 12509430, 33961781, 21988832, 26186194]; Gnai2 [HINT, HPRD, Lit-BM-17; PMID 12509430, 33961781, 26186194]; Gnai3 [HINT, HPRD, Lit-BM-17; PMID 12509430, 33961781, 26186194]; Gnao1 [HINT, HPRD, Lit-BM-17; PMID 12509430, 33961781]; Gnaq [HINT, HPRD, Lit-BM-17; PMID 12509430, 16629901, 33961781, 12652642]; Sh3glb1 [HuRI, IntAct; PMID 32296183, 32814053]; Ubqln1 [HPRD, IntAct, SPIKE; PMID 16189514, 16713569, 21516116, 29892012, 17145710]; Ubqln4 [HPRD, SPIKE; PMID 16713569, 17145710]; Zfp27 [HPRD, SPIKE; PMID 16169070]

Target: Ric8a
Identifier: Q3TIR3
Protein name: Chaperone Ric-8A